Organism: Mumia flava. Proteins placed by automatic annotation (unreviewed entries).

Member: thymidylate synthase (EC 2.1.1.45). Genes: thyA (CLV56_0455, A0A0B2BLN3)
  dUMP + (6R)-5,10-methylene-5,6,7,8-tetrahydrofolate = 7,8-dihydrofolate + dTMP [RHEA:12104]

Pathway: dTTP biosynthesis (pyrimidine metabolism) in Mumia flava.
